A KEGG organism pathway
Organism: Spiribacter salinus (Prokaryotes > Bacteria > other Gammaproteobacteria > Spiribacter)
The steps and any description are KEGG's general ones. This genome's genes are matched to them by orthology.

[Reaction sequence 1]
(1) L-Glutamate => L-Glutamyl 5-phosphate. ATP + L-Glutamate <=> ADP + L-Glutamyl 5-phosphate (R00239, EC 2.7.2.11). Catalysed by glutamate 5-kinase: SPISAL_06725.
(2) L-Glutamyl 5-phosphate => L-Glutamate 5-semialdehyde. L-Glutamate 5-semialdehyde + Orthophosphate + NADP+ <=> L-Glutamyl 5-phosphate + NADPH + H+ (R03313, EC 1.2.1.41). Catalysed by glutamate-5-semialdehyde dehydrogenase: proA (SPISAL_07245).
(3) L-Glutamate 5-semialdehyde <=> (S)-1-Pyrroline-5-carboxylate. L-Glutamate 5-semialdehyde <=> (S)-1-Pyrroline-5-carboxylate + H2O (R03314). Non-enzymatic.
(4) (S)-1-Pyrroline-5-carboxylate <=> L-Proline. L-Proline + NADP+ <=> (S)-1-Pyrroline-5-carboxylate + NADPH + H+ (R01251, EC 1.5.1.2). Catalysed by pyrroline-5-carboxylate reductase: SPISAL_01605.

[Reaction sequence 2 (genes listed for only part of it)]
(1) Putrescine => N-Acetylputrescine. Reaction R01156. No gene is listed for this step.
(2) N-Acetylputrescine => N4-Acetylaminobutanal. N-Acetylputrescine + H2O + Oxygen <=> N4-Acetylaminobutanal + Ammonia + Hydrogen peroxide (R04025, EC 1.4.3.4). Catalysed by monoamine oxidase: SPISAL_05160.
(3) N4-Acetylaminobutanal => 4-Acetamidobutanoate. N4-Acetylaminobutanal + NAD+ + H2O <=> 4-Acetamidobutanoate + NADH + H+ (R05050, EC 1.2.1.3). Catalysed by aldehyde dehydrogenase (NAD+): SPISAL_05365.
(4) 4-Acetamidobutanoate => 4-Aminobutanoate. Reaction R01987. No gene is listed for this step.

[Further reactions]
* (S)-1-Pyrroline-5-carboxylate <=> L-Proline. L-Proline + NAD+ <=> (S)-1-Pyrroline-5-carboxylate + NADH + H+ (R01248, EC 1.5.1.2). Catalysed by pyrroline-5-carboxylate reductase: SPISAL_01605.
* 4-Aminobutyraldehyde => 4-Aminobutanoate. 4-Aminobutyraldehyde + NADP+ + H2O <=> 4-Aminobutanoate + NADPH + H+ (R01986, EC 1.2.1.3). Catalysed by aldehyde dehydrogenase (NAD+): SPISAL_05365.
* 4-Aminobutyraldehyde => 4-Aminobutanoate. 4-Aminobutyraldehyde + NAD+ + H2O <=> 4-Aminobutanoate + NADH + H+ (R02549, EC 1.2.1.3). Catalysed by aldehyde dehydrogenase (NAD+): SPISAL_05365.
* Creatinine <=> Creatine. Creatinine + H2O <=> Creatine (R01884, EC 3.5.2.10). Catalysed by creatinine amidohydrolase: SPISAL_06040.
* L-1-Pyrroline-3-hydroxy-5-carboxylate => Hydroxyproline. Hydroxyproline + NAD+ <=> L-1-Pyrroline-3-hydroxy-5-carboxylate + NADH + H+ (R03291, EC 1.5.1.2). Catalysed by pyrroline-5-carboxylate reductase: SPISAL_01605.
* L-1-Pyrroline-3-hydroxy-5-carboxylate => Hydroxyproline. Hydroxyproline + NADP+ <=> L-1-Pyrroline-3-hydroxy-5-carboxylate + NADPH + H+ (R03293, EC 1.5.1.2). Catalysed by pyrroline-5-carboxylate reductase: SPISAL_01605.
* L-erythro-4-Hydroxyglutamate => (4R)-4-Hydroxy-2-oxoglutarate. L-erythro-4-Hydroxyglutamate + 2-Oxoglutarate <=> (4R)-4-Hydroxy-2-oxoglutarate + L-Glutamate (R05052, EC 2.6.1.1). Catalysed by aspartate aminotransferase: SPISAL_03465.
* L-erythro-4-Hydroxyglutamate => (4R)-4-Hydroxy-2-oxoglutarate. D-Aspartate + (4R)-4-Hydroxy-2-oxoglutarate <=> Oxaloacetate + L-erythro-4-Hydroxyglutamate (R05053, EC 2.6.1.21). Catalysed by D-alanine transaminase: SPISAL_06195.
* trans-3-Hydroxy-L-proline => 1-Pyrroline-2-carboxylate. trans-3-Hydroxy-L-proline <=> 1-Pyrroline-2-carboxylate + H2O (R04374, EC 4.2.1.77). Catalysed by trans-L-3-hydroxyproline dehydratase: SPISAL_05430.

This pathway is Arginine and proline metabolism - Spiribacter salinus.
KEGG pathway ssal00330
Class: Metabolism > Amino acid metabolism

[Modules complete in this genome]
* Proline biosynthesis, glutamate => proline (M00015)
